A KEGG organism pathway
Organism: Myotis davidii (David's myotis) (Eukaryotes > Animals > Mammals > Chiroptera)
Genes are placed on KEGG's reference pathway by orthology. The organism may not use every step.

[Interactions and regulation (reference wiring, genes placed by orthology)]
- CDH1/102763531 [CDH1] activates CTNNB1.
- CTNNB1 is linked to CTNNA1/CTNNA3/CTNNA2 and ARHGAP10 (relation type not given).
- ARHGAP10 activates ACTG1/ACTB.
- CBL ubiquitinates 102753524 [MET].
- 102753524 [MET] phosphorylates GAB1.
- GAB1 activates PIK3R1 group (PIK3R1, PIK3R3, PIK3R2, PIK3CA, PIK3CB, PIK3CD) and CRK/CRKL.
- PIK3R1 group activates CDC42.
- CDC42 activates WASL.
- WASL activates ACTR2 group (ACTR2, ACTR3B, ACTR3, ARPC5, ARPC5L, ARPC4, ARPC3, ARPC1B, ARPC1A, ARPC2).
- ACTR2 group activates ACTG1/ACTB.
- CRK/CRKL activates DOCK1.
- DOCK1 activates RAC1.
- RAC1 activates WASF1/WASF2.
- WASF1/WASF2 activates ACTR2 group.
- SRC activates CTTN/HCLS1 and PTK2.
- CTTN/HCLS1 activates DNM1/DNM3/DNM2.
- PTK2 activates BCAR1.
- BCAR1 phosphorylates PXN.
- PXN activates ACTG1/ACTB.
- FN1 activates ITGA5/ITGB1.
- ITGA5/ITGB1 activates ILK.
- ILK phosphorylates PXN.
- ARHGEF26 activates RHOG.
- RHOG activates ELMO1/ELMO2/ELMO3.
- ELMO1/ELMO2/ELMO3 activates DOCK1.
- RHOA activates ACTG1/ACTB.
- VCL activates ACTG1/ACTB.

[Genes]
- PIK3CA (102758951): phosphatidylinositol-4,5-bisphosphate 3-kinase catalytic subunit alpha [K00922; EC 2.7.1.153]
- PIK3CB (102764343): phosphatidylinositol-4,5-bisphosphate 3-kinase catalytic subunit beta [K00922; EC 2.7.1.153]
- PIK3CD (102766356): phosphatidylinositol-4,5-bisphosphate 3-kinase catalytic subunit delta [K00922; EC 2.7.1.153]
- DNM1 (102757829): dynamin 1 [K01528; EC 3.6.5.5]
- DNM3 (102768644): dynamin 3 [K01528; EC 3.6.5.5]
- CTNNB1 (102773658): catenin beta 1 [K02105]
- PIK3R1 (102753036): phosphoinositide-3-kinase regulatory subunit 1 [K02649]
- PIK3R3 (102760468): phosphoinositide-3-kinase regulatory subunit 3 [K02649]
- PIK3R2 (102763670): phosphoinositide-3-kinase regulatory subunit 2 [K02649]
- RAC1 (102759477): ras-related C3 botulinum toxin substrate 1 (rho family, small GTP binding protein Rac1) [K04392]
- CDC42 (102758165): cell division cycle 42 [K04393]
- CRK (102758195): CRK proto-oncogene, adaptor protein [K04438]
- CRKL (102761799): CRK like proto-oncogene, adaptor protein [K04438]
- RHOA (102751353): ras homolog family member A [K04513]
- CLTA (102759076): clathrin light chain A [K04644]
- CLTB (102763399): clathrin light chain B [K04645]
- CLTC (102753330): clathrin heavy chain [K04646]
- CBL (102763080): Cbl proto-oncogene [K04707; EC 2.3.2.27]
- 102753524: hepatocyte growth factor receptor [K05099; EC 2.7.10.1]
- 102763531: cadherin-1 [K05689]
- CDH1 (102771627): cadherin-1 [K05689]
- CTNNA1 (102758966): catenin alpha 1 [K05691]
- CTNNA3 (102760147): catenin alpha 3 [K05691]
- CTNNA2 (102772904): catenin alpha 2 [K05691]
- ACTG1 (102766109): actin gamma 1 [K05692]
- ACTB (102772396): actin beta [K05692]
- VCL (102757506): vinculin [K05700]
- SRC (102769511): SRC proto-oncogene, non-receptor tyrosine kinase [K05704; EC 2.7.10.2]
- FN1 (102753951): fibronectin 1 [K05717]
- ITGB1 (102757018): integrin subunit beta 1 [K05719]
- PTK2 (102754742): protein tyrosine kinase 2 [K05725; EC 2.7.10.2]
- BCAR1 (102751761): BCAR1, Cas family scaffolding protein [K05726]
- WASF2 (102752634): WAS protein family member 2 [K05748]
- WASF1 (102756548): WAS protein family member 1 [K05753]
- ARPC5 (102755217): actin related protein 2/3 complex subunit 5 [K05754]
- ARPC5L (102767696): actin related protein 2/3 complex subunit 5 like [K05754]
- ARPC4 (102762516): actin related protein 2/3 complex subunit 4 [K05755]
- ARPC3 (102752396): actin related protein 2/3 complex subunit 3 [K05756]
- ARPC1B (102773997): actin related protein 2/3 complex subunit 1B [K05757]
- ARPC1A (102774285): actin related protein 2/3 complex subunit 1A [K05757]
- ARPC2 (102754426): actin related protein 2/3 complex subunit 2 [K05758]
- PXN (102770591): paxillin [K05760]
- CTTN (102767053): cortactin [K06106]
- HCLS1 (102773305): hematopoietic cell-specific Lyn substrate 1 [K06106]
- ILK (102764668): integrin linked kinase [K06272; EC 2.7.11.1]
- CAV1 (102756043): caveolin 1 [K06278]
- SHC1 (102755241): SHC adaptor protein 1 [K06279]
- ITGA5 (102775400): integrin subunit alpha 5 [K06484]
- RHOG (102755177): Ras homolog gene family, member G [K07863]
- GAB1 (102765653): GRB2-associated-binding protein 1 [K09593]
- ELMO1 (102763070): engulfment and cell motility protein 1 [K12366]
- CAV2 (102756981): caveolin 2 [K12958]
- CAV3 (102754131): caveolin 3 [K12959]
- DOCK1 (102766017): dedicator of cytokinesis 1 [K13708]
- MAD2L2 (102764841): MAD2 mitotic arrest deficient-like 2 (yeast) [K13728]
- ARHGAP10 (102775360): Rho GTPase activating protein 10 [K13736]
- SEPTIN1 (102771280): septin 1 [K13737]
- CD2AP (102767738): CD2 associated protein [K13738]
- 102769029: CD2-associated protein-like [K13738]
- ARHGEF26 (102758220): Rho guanine nucleotide exchange factor 26 [K13744]
- SEPTIN3 (102754393): septin 3/9/12 [K16938]
- SEPTIN9 (102765081): septin 3/9/12 [K16938]
- SEPTIN12 (102766708): septin 3/9/12 [K16938]
- SEPTIN6 (102753867): septin 6/8/11 [K16939]
- SEPTIN8 (102764235): septin 6/8/11 [K16939]
- SEPTIN11 (102769747): septin 6/8/11 [K16939]
- SEPTIN2 (102766512): septin 2 [K16942]
- ACTR2 (102753387): ARP2 actin related protein 2 homolog [K17260]
- SHC2 (102752087): SHC adaptor protein 2 [K17447]
- SHC3 (102772432): SHC adaptor protein 3 [K17448]
- SHC4 (102762219): SHC adaptor protein 4 [K17449]
- ACTR3B (102762176): ARP3 actin related protein 3 homolog B [K18584]
- ACTR3 (102767182): ARP3 actin related protein 3 homolog [K18584]
- ELMO2 (102763052): engulfment and cell motility protein 2 [K18985]
- ELMO3 (102768082): engulfment and cell motility protein 3 [K19241]
- DNM2 (102755663): dynamin 2 [K23484; EC 3.6.5.5]
- WASL (102757603): Wiskott-Aldrich syndrome like [K23612]

This pathway is Bacterial invasion of epithelial cells - Myotis davidii (David's myotis).
KEGG pathway myd05100
Class: Human Diseases > Infectious disease: bacterial

Many pathogenic bacteria can invade phagocytic and non-phagocytic cells and colonize them intracellularly, then become disseminated to other cells. Invasive bacteria induce their own uptake by non-phagocytic host cells (e.g. epithelial cells) using two mechanisms referred to as zipper model and trigger model. Listeria, Staphylococcus, Streptococcus, and Yersinia are examples of bacteria that enter using the zipper model. These bacteria express proteins on their surfaces that interact with cellular receptors, initiating signalling cascades that result in close apposition of the cellular membrane around the entering bacteria. Shigella and Salmonella are the examples of bacteria entering cells using the trigger model. These bacteria use type III secretion systems to inject protein effectors that interact with the actin cytoskeleton.
